7962 (GEMsforTrophicLevels): Carnitine shuttle (peroxisomal)
Organism: Cyprinus carpio
8 reactions and 22 genes.

reaction | equation | compartment | EC | gene rule | PMID
HMR_3027 | L-carnitine [cytosol] + malonyl-carnitin [peroxisome] <-> L-carnitine [peroxisome] + malonyl-carnitin [cytosol] | several | - | - | 14598172, 18406340, 6361812, 8132483, 1735445, 1988962, 2351134, 2355017, 7892212
HMR_3028 | CoA + malonyl-carnitin <-> L-carnitine + malonyl-CoA | peroxisome | 2.3.1.21 | ENSCCRG00000002988 or ENSCCRG00000003443 or ENSCCRG00000014043 or ENSCCRG00000017307 or ENSCCRG00000019205 or ENSCCRG00000027957 or ENSCCRG00000031052 or LOC109051291 or ENSCCRG00000046803 or ENSCCRG00000050268 | 1735445, 1988962, 2355017, 6361812, 7892212
HMR_3029 | L-carnitine [cytosol] + O-acetylcarnitine [peroxisome] <-> L-carnitine [peroxisome] + O-acetylcarnitine [cytosol] | several | - | ENSCCRG00000010184 or ENSCCRG00000024065 or ENSCCRG00000031927 or LOC109087890 | 14598172, 1735445, 18406340, 1988962, 2351134, 2355017, 6361812, 7892212, 8132483
HMR_3030 | CoA + O-acetylcarnitine <-> acetyl-CoA + L-carnitine | peroxisome | 2.3.1.7 | ENSCCRG00000010184 or ENSCCRG00000024065 or ENSCCRG00000031927 or LOC109087890 | 2351134, 12562770, 14598172, 6361812, 8132483
HMR_3033 | L-carnitine [cytosol] + L-octanoylcarnitine [peroxisome] <-> L-carnitine [peroxisome] + L-octanoylcarnitine [cytosol] | several | - | ENSCCRG00000011113 or slc25a20 or ENSCCRG00000027383 or ENSCCRG00000038271 or ENSCCRG00000043540 or ENSCCRG00000043619 | 14598172, 18406340, 6361812, 8132483, 1735445, 1988962, 2351134, 2355017, 7892212
HMR_3034 | CoA + L-octanoylcarnitine <-> L-carnitine + octanoyl-CoA | peroxisome | 2.3.1.137 | ENSCCRG00000029692 or ENSCCRG00000030944 | 1735445, 1988962, 2355017, 6361812, 7892212
HMR_3035 | L-carnitine [cytosol] + O-propanoylcarnitine [peroxisome] <-> L-carnitine [peroxisome] + O-propanoylcarnitine [cytosol] | several | - | ENSCCRG00000011113 or slc25a20 or ENSCCRG00000027383 or ENSCCRG00000038271 or ENSCCRG00000043540 or ENSCCRG00000043619 | -
HMR_3037 | CoA + O-propanoylcarnitine <-> L-carnitine + propanoyl-CoA | peroxisome | 2.3.1.137 | ENSCCRG00000010184 or ENSCCRG00000024065 or ENSCCRG00000031927 or LOC109087890 | 2351134, 12562770

Genes: ENSCCRG00000002988, ENSCCRG00000003443, ENSCCRG00000014043, ENSCCRG00000017307, ENSCCRG00000019205, ENSCCRG00000027957, ENSCCRG00000031052, LOC109051291, ENSCCRG00000046803, ENSCCRG00000050268, ENSCCRG00000010184, ENSCCRG00000024065, ENSCCRG00000031927, LOC109087890, ENSCCRG00000011113, slc25a20, ENSCCRG00000027383, ENSCCRG00000038271, ENSCCRG00000043540, ENSCCRG00000043619, ENSCCRG00000029692, ENSCCRG00000030944